NR1H2: predicted functional interactions
Reactome functional interaction network. Organism: Homo sapiens.

NR1H2 has a predicted functional interaction (classifier score) with ABCA12 (0.91), MEN1 (0.91), NCOA3 (0.94), PPARD (0.88), SIRT1 (0.91), VDR (0.91).